Fatty acid activation in Polynucleobacter duraquae MWH MoK4
Subsystem of EMBL GEMs Polynucleobacter duraquae MWH MoK4, a genome-scale metabolic model of Polynucleobacter duraquae MWH MoK4. It holds 3 reactions and 3 genes.
The model file names no subsystems; reactions are grouped by the subsystem or pathway that their identifiers have in BiGG, VMH, KEGG or MetaCyc, so a group may be only a fragment of its pathway.

reaction | equation | compartment | EC | gene rule | PMID
Fatty acid  CoA ligase  hexadecanoate | ATP + CoA + Hexadecanoate (n-C16:0) -> AMP + Palmitoyl-CoA (n-C16:0CoA) + Diphosphate | cytosol | 6.2.1.3 | WP_046329764.1 or WP_046330026.1 or WP_046330696.1 | -
Fatty acid  CoA ligase  hexadecenoate | ATP + CoA + Hexadecenoate (n-C16:1) -> AMP + Hexadecenoyl-CoA (n-C16:1CoA) + Diphosphate | cytosol | - | WP_046329764.1 or WP_046330026.1 or WP_046330696.1 | -
Fatty acid  CoA ligase  octadecenoate | ATP + CoA + Octadecenoate (n-C18:1) -> AMP + Octadecenoyl-CoA (n-C18:1CoA) + Diphosphate | cytosol | - | WP_046329764.1 or WP_046330026.1 or WP_046330696.1 | -